Methane metabolism - Thermococcus celer
KEGG pathway tce00680
Organism: Thermococcus celer (Prokaryotes > Archaea > Methanobacteriota > Thermococcus)
The steps and any description are KEGG's general ones. This genome's genes are matched to them by orthology.
Only part of this genome's gene assignments is listed here.
Class: Metabolism > Energy metabolism

Methane is metabolized principally by methanotrophs and methanogens in the global carbon cycle. Methanotrophs consume methane as the only source of carbon, while methanogens produce methane as a metabolic byproduct. Methylotrophs, which are microorganisms that can obtain energy for growth by oxidizing one-carbon compounds, such as methanol and methane, are situated between methanotrophs and methanogens. Methanogens can obtain energy for growth by converting a limited number of substrates to methane under anaerobic conditions. Three types of methanogenic pathways are known: CO2 to methane, methanol to methane, and acetate to methane. Methanogens use 2-mercaptoethanesulfonate (CoM; coenzyme M) as the terminal methyl carrier in methanogenesis and have four enzymes for CoM biosynthesis. Coenzyme B-Coenzyme M heterodisulfide reductase (Hdr), requiring for the final reaction steps of methanogenic pathway, is divided into two types: cytoplasmic HdrABC in most methanogens and membrane-bound HdrED in Methanosarcina species. In methanotrophs and methyltrophs methane is oxidized to form formaldehyde, which is at the diverging point for further oxidation to CO2 for energy source and assimilation for biosynthesis. There are three pathways that convert formaldehyde to C2 or C3 compounds: serine pathway, ribulose monophosphate pathway, and xylulose monophosphate pathway. The first two pathways are found in prokaryotes and the third is found in yeast. As a special case of methylotrophs, various amines can be used as carbon sources in trimethylamine metabolism.

## Serine biosynthesis, glycerate-3P => serine (module M00020, partly present)
1) 3-Phospho-D-glycerate => 3-Phosphonooxypyruvate. 3-Phospho-D-glycerate + NAD+ <=> 3-Phosphonooxypyruvate + NADH + H+ (R01513, EC 1.1.1.95). Catalysed by D-3-phosphoglycerate dehydrogenase / 2-oxoglutarate reductase: A3L02_06870.
2) 3-Phosphonooxypyruvate => O-Phospho-L-serine. Reaction R04173.
3) O-Phospho-L-serine => L-Serine. O-Phospho-L-serine + H2O <=> L-Serine + Orthophosphate (R00582, EC 3.1.3.3). Catalysed by phosphoserine phosphatase: A3L02_08825.

## Further reactions
  Glycine => L-Serine. 5,10-Methylenetetrahydrofolate + Glycine + H2O <=> Tetrahydrofolate + L-Serine (R00945, EC 2.1.2.1). Catalysed by glycine hydroxymethyltransferase: A3L02_05310.
  D-Glycerate => 2-Phospho-D-glycerate. D-Glycerate + ATP <=> 2-Phospho-D-glycerate + ADP (R08572, EC 2.7.1.165). Catalysed by glycerate 2-kinase: A3L02_05535.
  2-Phospho-D-glycerate <=> Phosphoenolpyruvate. 2-Phospho-D-glycerate <=> Phosphoenolpyruvate + H2O (R00658, EC 4.2.1.11). Catalysed by enolase 1/2/3: A3L02_00675, eno (A3L02_07885).
  Coenzyme M 7-mercaptoheptanoylthreonine-phosphate heterodisulfide => Coenzyme B + Coenzyme M. Coenzyme B + Coenzyme M + 2 Reduced ferredoxin + 2 CO2 + 2 H+ <=> Coenzyme M 7-mercaptoheptanoylthreonine-phosphate heterodisulfide + 2 Oxidized ferredoxin + 2 Formate (R11944, EC 1.8.98.6). Catalysed by formate dehydrogenase (coenzyme F420) alpha subunit: A3L02_01395.
  L-Tyrosine => Tyramine. L-Tyrosine <=> Tyramine + CO2 (R00736, EC 4.1.1.25). Catalysed by tyrosine decarboxylase / aspartate 1-decarboxylase: A3L02_07045.
  Glycerone phosphate <=> D-Fructose 1,6-bisphosphate. D-Fructose 1,6-bisphosphate <=> Glycerone phosphate + D-Glyceraldehyde 3-phosphate (R01068, EC 4.1.2.13). Catalysed by fructose 1,6-bisphosphate aldolase/phosphatase: A3L02_06470; fructose-bisphosphate aldolase, class I: A3L02_03020.
  D-Fructose 1,6-bisphosphate => D-Fructose 6-phosphate. D-Fructose 1,6-bisphosphate + H2O <=> D-Fructose 6-phosphate + Orthophosphate (R00762, EC 3.1.3.11). Catalysed by fructose 1,6-bisphosphate aldolase/phosphatase: A3L02_06470.
  D-Ribulose 5-phosphate + Formaldehyde <=> D-arabino-Hex-3-ulose 6-phosphate (R05338, EC 4.1.2.43). Catalysed by 3-hexulose-6-phosphate synthase / 6-phospho-3-hexuloisomerase: A3L02_00185.
  D-arabino-Hex-3-ulose 6-phosphate <=> D-Fructose 6-phosphate (R05339, EC 5.3.1.27). Catalysed by 3-hexulose-6-phosphate synthase / 6-phospho-3-hexuloisomerase: A3L02_00185.
  L-Serine => 5,10-Methylenetetrahydromethanopterin. L-Serine + 5,6,7,8-Tetrahydromethanopterin <=> 5,10-Methylenetetrahydromethanopterin + Glycine + H2O (R09099, EC 2.1.2.1). Catalysed by glycine hydroxymethyltransferase: A3L02_05310.
  2-Phospho-D-glycerate <=> 3-Phospho-D-glycerate (R01518, EC 5.4.2.11, 5.4.2.12). Catalysed by 2,3-bisphosphoglycerate-dependent phosphoglycerate mutase: A3L02_04545; 2,3-bisphosphoglycerate-independent phosphoglycerate mutase: A3L02_09160.
  Formate => CO2. Formate + Coenzyme F420 <=> CO2 + Reduced coenzyme F420 (R10797, EC 1.17.98.3). Catalysed by formate dehydrogenase (coenzyme F420) alpha subunit: A3L02_01395.
  Acetyl-CoA => Pyruvate. 2 Reduced ferredoxin + Acetyl-CoA + CO2 + 2 H+ <=> 2 Oxidized ferredoxin + Pyruvate + CoA (R01196, EC 1.2.7.1). Catalysed by pyruvate ferredoxin oxidoreductase alpha subunit: porA (A3L02_06790); pyruvate ferredoxin oxidoreductase beta subunit: A3L02_06785; pyruvate ferredoxin oxidoreductase delta subunit: porD (A3L02_06795); 2-oxoisovalerate/pyruvate ferredoxin oxidoreductase gamma subunit: A3L02_06815.
  Pyruvate => Phosphoenolpyruvate. ATP + Pyruvate + H2O <=> AMP + Phosphoenolpyruvate + Orthophosphate (R00199, EC 2.7.9.2). Catalysed by pyruvate, water dikinase: A3L02_00345.
  D-Fructose 6-phosphate => D-Fructose 1,6-bisphosphate. ADP + D-Fructose 6-phosphate <=> AMP + D-Fructose 1,6-bisphosphate (R05805, EC 2.7.1.146). Catalysed by ADP-dependent phosphofructokinase/glucokinase: A3L02_00520, A3L02_03710.
